Organism: Quercus lobata
Source: MapMan bin assignment (PLAZA 5.0)

Genes assigned to this bin (2):
- LOC115993552 (60S ribosomal protein L14-2)
- QL09p039996

MapMan bin: Protein biosynthesis > ribosome biogenesis > large ribosomal subunit (LSU) > LSU proteome > component RPL14
Identifier: 17.1.2.1.15
Parent bin: Protein biosynthesis > ribosome biogenesis > large ribosomal subunit (LSU) > LSU proteome
